A KEGG organism pathway
Organism: Setaria viridis (green foxtail) (Eukaryotes > Plants > Monocots > Grass family)
Projected from a reference pathway through KEGG orthologs, so not all of it need apply to this organism.
Only part of this genome's gene assignments is listed here.

Genes
- 117866028: small subunit 18S ribosomal RNA [K01979]
- rrn4.5 (26047875): chloroplast 4.5S ribosomal RNA [K01984]
- rrn4.5 (26047895): chloroplast 4.5S ribosomal RNA [K01984]
- 117866068: 5.8S ribosomal RNA [K01986]
- 117850037: large subunit ribosomal protein L1 [K02863]
- 117844133: large ribosomal subunit protein uL1 [K02865]
- 117861294: 60S ribosomal protein L10a [K02865]
- 117836530: large ribosomal subunit protein uL11m [K02867]
- 117857072: large ribosomal subunit protein uL5 [K02868]
- 117841477: large ribosomal subunit protein uL11z [K02870]
- 117850953: large subunit ribosomal protein L14 [K02874]
- rpl14 (26047857): large subunit ribosomal protein L14 [K02874]
- 117865916: 60S ribosomal protein L14-1 [K02875]
- 117838459: 50S ribosomal protein L15, chloroplastic [K02876]
- rpl16 (26047858): large subunit ribosomal protein L16 [K02878]
- 117845534: large ribosomal subunit protein eL18y [K02883]
- 117863273: large ribosomal subunit protein eL18y [K02883]
- 117865023: large subunit ribosomal protein L19 [K02884]
- 117844826: large ribosomal subunit protein eL19x [K02885]
- rpl2 (26047863): large subunit ribosomal protein L2 [K02886]
- rpl2 (26047907): large subunit ribosomal protein L2 [K02886]
- 117855403: 50S ribosomal protein L20-like [K02887]
- 117839354: uncharacterized protein [K02890]
- 117840669: large subunit ribosomal protein L23 [K02892]
- rpl23 (26047864): large subunit ribosomal protein L23 [K02892]
- rpl23 (26047906): large subunit ribosomal protein L23 [K02892]
- 117861579: large ribosomal subunit protein uL23 [K02893]
- 117840293: large ribosomal subunit protein uL14x/uL14z/uL14y [K02894]
- 117841533: large ribosomal subunit protein uL14x/uL14z/uL14y [K02894]
- 117850864: large ribosomal subunit protein eL24 [K02896]
- 117839371: 50S ribosomal protein L25 [K02897]
- 117858738: large subunit ribosomal protein L26e [K02898]
- 117846205: large ribosomal subunit protein uL15x [K02900]
- 117841975: uncharacterized protein [K02902]
- 117838543: large subunit ribosomal protein L29 [K02904]
- 117848614: large subunit ribosomal protein L30 [K02907]
- 117848596: large ribosomal subunit protein eL30 [K02908]
- 117854757: large subunit ribosomal protein L31 [K02909]
- 117837358: large subunit ribosomal protein L32 [K02911]
- rpl32 (26047881): large subunit ribosomal protein L32 [K02911]
- rpl33 (26047841): large subunit ribosomal protein L33 [K02913]
- 117851445: large subunit ribosomal protein L35 [K02916]
- 117838244: large subunit ribosomal protein L36 [K02919]
- rpl36 (26047854): large subunit ribosomal protein L36 [K02919]
- 117840997: large ribosomal subunit protein eL36z [K02920]
- 117858129: large ribosomal subunit protein eL43z isoform X1 [K02921]
- 117865848: large ribosomal subunit protein eL43z [K02921]
- 117834721: ubiquitin-like [K02927]
- 117837757: ubiquitin-60S ribosomal protein L40-1 [K02927]
- 117842128: ubiquitin-like [K02927]
- 117843441: ubiquitin-like [K02927]
- 117845497: ubiquitin-60S ribosomal protein L40-1 [K02927]
- 117846512: ubiquitin-like [K02927]
- 117846513: ubiquitin-like [K02927]
- 117844847: large ribosomal subunit protein uL4z [K02930]
- 117839690: large subunit ribosomal protein L5 [K02931]
- 117847918: large ribosomal subunit protein uL2 [K02938]
- 117860963: large ribosomal subunit protein uL10 [K02941]
- 117861427: large subunit ribosomal protein LP1 [K02942]
- 117850871: protein PIGMENT DEFECTIVE 338, chloroplastic [K02945]
- 117839639: small subunit ribosomal protein S10 [K02946]
- 117857590: small ribosomal subunit protein eS10z [K02947]
- 117864400: uncharacterized protein [K02948]
- 117863231: small ribosomal subunit protein uS17 [K02949]
- rps12 (26047844): small subunit ribosomal protein S12 [K02950]
- rps12 (26047911): small subunit ribosomal protein S12 [K02950]
- 117843262: 40S ribosomal protein S12 [K02951]
- 117838635: small subunit ribosomal protein S13 [K02952]
- rps14 (26047811): small subunit ribosomal protein S14 [K02954]
- 117852863: small ribosomal subunit protein uS11y [K02955]
- 117863440: small ribosomal subunit protein uS11y [K02955]
- rps15 (26047879): small subunit ribosomal protein S15 [K02956]
- rps15 (26047891): small subunit ribosomal protein S15 [K02956]
- 117850270: small ribosomal subunit protein uS8z/uS8w [K02957]
- 117852363: small ribosomal subunit protein uS8my [K02957]
- 117848523: small ribosomal subunit protein uS19 [K02958]
- 117864761: small ribosomal subunit protein uS17c [K02961]
- rps18 (26047842): small subunit ribosomal protein S18 [K02963]
- 117845519: small subunit ribosomal protein S19 [K02965]
- rps19 (26047861): small subunit ribosomal protein S19 [K02965]
- rps19 (26047909): small subunit ribosomal protein S19 [K02965]
- rps2 (26047804): small subunit ribosomal protein S2 [K02967]
- 117854433: small subunit ribosomal protein S20 [K02968]
- 117836784: 40S ribosomal protein S20-2-like [K02969]
- 117858843: small ribosomal subunit protein uS12 [K02973]
- 117854075: small ribosomal subunit protein eS24z [K02974]
- 117835329: ubiquitin-40S ribosomal protein S27a-like [K02977]
- 117857384: ubiquitin-40S ribosomal protein S27a-1 [K02977]
- 117864076: ubiquitin-40S ribosomal protein S27a-2 [K02977]
- 140221509: small ribosomal subunit protein eS28 [K02979]
- 140221450: small ribosomal subunit protein uS14 [K02980]
- rps3 (26047859): small subunit ribosomal protein S3 [K02982]
- 140222528: small ribosomal subunit protein eS30z/eS30y/eS30x-like [K02983]
- rps4 (26047816): small subunit ribosomal protein S4 [K02986]
- 117849910: small ribosomal subunit protein eS4 [K02987]
- 117837554: 30S ribosomal protein S6 alpha, chloroplastic [K02990]
- 117850030: small ribosomal subunit protein eS6 [K02991]
- 117838269: small subunit ribosomal protein S7 [K02992]
- rps7 (26047868): small subunit ribosomal protein S7 [K02992]
- rps7 (26047902): small subunit ribosomal protein S7 [K02992]
- rps8 (26047856): small subunit ribosomal protein S8 [K02994]
- 117863175: small ribosomal subunit protein eS8 [K02995]
- 117836261: small ribosomal subunit protein uS4y [K02997]
- 117835871: small ribosomal subunit protein uS2y [K02998]
- 117843373: 40S ribosomal protein SA-like [K02998]
- 117848860: guanine nucleotide-binding protein subunit beta-like protein A [K14753]
- 117857967: guanine nucleotide-binding protein subunit beta-like protein A [K14753]
- 117836783: peptidyl-tRNA hydrolase ICT1 (large subunit ribosomal protein L58) [K15033; EC 3.1.1.29]
- 117867117: small subunit ribosomal protein S23 [K17402]
- 117845903: small subunit ribosomal protein S29 [K17408]
- 117848744: small subunit ribosomal protein S33 [K17411]
- 117857851: small subunit ribosomal protein S35 [K17413]
- 117839912: large subunit ribosomal protein L43 [K17424]
- 117854212: large subunit ribosomal protein L46 [K17427]
- 117851350: large subunit ribosomal protein L47 [K17428]
- 117848232: large subunit ribosomal protein L54 [K17435]
- 117864297: 30S ribosomal protein 3 [K19032]
- 117857986: 50S ribosomal protein 5 [K19034]
- 117834726: 50S ribosomal protein 6 [K19035]
- rrn16 (26047870): chloroplast 16S ribosomal RNA [K26195]
- rrn16 (26047900): chloroplast 16S ribosomal RNA [K26195]
- rrn23 (26047874): chloroplast 23S ribosomal RNA [K26196]
- rrn23 (26047896): chloroplast 23S ribosomal RNA [K26196]
- 117857724: small ribosomal subunit protein mS75 [K27351]
- rrn5 (26047876): chloroplast 5S ribosomal RNA [K28351]
- rrn5 (26047894): chloroplast 5S ribosomal RNA [K28351]
- 117844579: 30S ribosomal protein 2, chloroplastic [K28431]

Name of this pathway: Ribosome - Setaria viridis (green foxtail)
KEGG pathway svs03010
Class: Genetic Information Processing > Translation
